A KEGG organism pathway
Organism: Methanococcoides burtonii (Prokaryotes > Archaea > Methanobacteriota > Methanococcoides)
Genes are placed on KEGG's reference pathway by orthology. The organism may not use every step.

Reactions:
- D-Glucose 1-phosphate => UDP-glucose. UTP + D-Glucose 1-phosphate <=> Diphosphate + UDP-glucose (R00289, EC 2.7.7.9). Catalysed by UTP--glucose-1-phosphate uridylyltransferase: Mbur_1612.
- D-Glucose 1-phosphate <=> D-Glucose 6-phosphate (R08639, EC 5.4.2.2). Catalysed by phosphomannomutase / phosphoglucomutase: Mbur_2115.
- D-Glucose 1-phosphate => CDP-glucose. CTP + D-Glucose 1-phosphate <=> Diphosphate + CDP-glucose (R00956, EC 2.7.7.33). Catalysed by glucose-1-phosphate cytidylyltransferase: rfbF (Mbur_1605).
- D-Glucose 6-phosphate <=> D-Fructose 6-phosphate (R00771, EC 5.3.1.9). Catalysed by glucose-6-phosphate isomerase, archaeal: Mbur_1503.
- Starch <=> Dextrin + Maltose (R02112, EC 3.2.1.1). Catalysed by alpha-amylase: Mbur_0436; alpha-amylase: Mbur_0437.
- Maltodextrin => Maltose. Maltodextrin + H2O <=> Maltose (R11262, EC 3.2.1.1). Catalysed by alpha-amylase: Mbur_0436; alpha-amylase: Mbur_0437.

Name of this pathway: Starch and sucrose metabolism - Methanococcoides burtonii
KEGG pathway mbu00500
Class: Metabolism > Carbohydrate metabolism
